Viral life cycle - HIV-1 - Rhododendron vialii
KEGG pathway rvl03250
Organism: Rhododendron vialii (Eukaryotes > Plants > Eudicots > Heath family)
Derived from the reference map by orthology, which does not show that the pathway is active here.
Class: Genetic Information Processing > Information processing in viruses

Interactions and regulation (reference wiring, genes placed by orthology)
- 131298039 [TRPO3]/131298409 [TRPO3] binds 131311061 [CPSF6_7]/131329662 [CPSF6_7].
- 131311061 [CPSF6_7]/131329662 [CPSF6_7] binds 131298039 [TRPO3]/131298409 [TRPO3].
- 131309781 [RAN]/131316012 [RAN]/131320204 [RAN] binds 131319942 [XPO1].

Genes
- 131298892: uncharacterized protein LOC131298892 [K22544; EC 3.1.5.-]
- 131310283: uncharacterized protein LOC131310283 isoform X1 [K22544; EC 3.1.5.-]
- 131298386: peptidyl-prolyl cis-trans isomerase Pin1 [K09578; EC 5.2.1.8]
- 131325136: peptidyl-prolyl cis-trans isomerase Pin1-like [K09578; EC 5.2.1.8]
- 131314666: chromatin structure-remodeling complex protein BSH isoform X1 [K11648]
- 131311061: uncharacterized protein LOC131311061 [K14398]
- 131329662: uncharacterized protein LOC131329662 [K14398]
- 131298039: transportin MOS14 [K15436]
- 131298409: transportin MOS14 isoform X1 [K15436]
- 131299129: histone acetyltransferase HAC1-like isoform X1 [K04498; EC 2.3.1.48]
- 131302826: histone acetyltransferase HAC1-like [K04498; EC 2.3.1.48]
- 131319285: histone acetyltransferase HAC1-like isoform X1 [K04498; EC 2.3.1.48]
- 131313688: histone acetyltransferase GCN5-like isoform X1 [K06062; EC 2.3.1.48]
- 131322029: histone acetyltransferase GCN5 [K06062; EC 2.3.1.48]
- 131310123: cyclin-T1-4-like isoform X1 [K15188]
- 131321851: cyclin-T1-3-like isoform X1 [K15188]
- 131328801: cyclin-T1-3-like isoform X1 [K15188]
- 131330987: cyclin-T1-3 [K15188]
- 131310870: transcription elongation factor SPT4 homolog 2 isoform X1 [K15171]
- 131311820: putative transcription elongation factor SPT5 homolog 1 isoform X1 [K15172]
- 131329088: putative transcription elongation factor SPT5 homolog 1 isoform X1 [K15172]
- 131319942: protein EXPORTIN 1A [K14290]
- 131309781: GTP-binding nuclear protein Ran1A-like [K07936]
- 131316012: GTP-binding nuclear protein Ran1A-like [K07936]
- 131320204: GTP-binding nuclear protein Ran-3 [K07936]
- 131310653: protein ELC-like [K12183]
- 131313583: protein ELC-like [K12183]
- 131334808: protein ELC-like [K12183]
- 131299086: vacuolar protein sorting-associated protein 20 homolog 2-like [K12195]
- 131320102: vacuolar protein sorting-associated protein 32 homolog 2 [K12194]
- 131325916: vacuolar protein sorting-associated protein 32 homolog 2-like [K12194]
- 131333370: vacuolar protein sorting-associated protein 32 homolog 2-like [K12194]
- 131302071: vacuolar-sorting protein BRO1 [K12200]
- 131312621: protein SUPPRESSOR OF K(+) TRANSPORT GROWTH DEFECT 1-like isoform X1 [K12196]
- 131329543: protein SUPPRESSOR OF K(+) TRANSPORT GROWTH DEFECT 1 isoform X1 [K12196]
